# Ribosome - Coprobacter fastidiosus
KEGG pathway cfas03010
Organism: Coprobacter fastidiosus (Prokaryotes > Bacteria > Bacteroidota > Coprobacter)
Derived from the reference map by orthology, which does not show that the pathway is active here.
Class: Genetic Information Processing > Translation

## Genes
  rpsA (Cfast33896_23740): 30S ribosomal protein S1 [K02945]
  rpsB (Cfast33896_19840): 30S ribosomal protein S2 [K02967]
  rpsC (Cfast33896_19160): 30S ribosomal protein S3 [K02982]
  rpsD (Cfast33896_19350): 30S ribosomal protein S4 [K02986]
  rpsE (Cfast33896_19270): 30S ribosomal protein S5 [K02988]
  rpsF (Cfast33896_25210): 30S ribosomal protein S6 [K02990]
  rpsG (Cfast33896_19070): 30S ribosomal protein S7 [K02992]
  rpsH (Cfast33896_19240): 30S ribosomal protein S8 [K02994]
  rpsI (Cfast33896_19830): 30S ribosomal protein S9 [K02996]
  rpsJ (Cfast33896_19090): 30S ribosomal protein S10 [K02946]
  rpsK (Cfast33896_19340): 30S ribosomal protein S11 [K02948]
  rpsL (Cfast33896_19060): 30S ribosomal protein S12 [K02950]
  rpsM (Cfast33896_19330): 30S ribosomal protein S13 [K02952]
  rpsN (Cfast33896_19230): 30S ribosomal protein S14 [K02954]
  rpsO (Cfast33896_12370): 30S ribosomal protein S15 [K02956]
  Cfast33896_05480: hypothetical protein [K02959]
  rpsQ (Cfast33896_19190): 30S ribosomal protein S17 [K02961]
  rpsR (Cfast33896_25220): 30S ribosomal protein S18 [K02963]
  rpsS (Cfast33896_19140): 30S ribosomal protein S19 [K02965]
  rpsT (Cfast33896_18620): 30S ribosomal protein S20 [K02968]
  rpsU (Cfast33896_14850): 30S ribosomal protein S21 [K02970]
  rplA (Cfast33896_14790): 50S ribosomal protein L1 [K02863]
  rplB (Cfast33896_19130): 50S ribosomal protein L2 [K02886]
  rplC (Cfast33896_19100): 50S ribosomal protein L3 [K02906]
  rplD (Cfast33896_19110): 50S ribosomal protein L4 [K02926]
  rplE (Cfast33896_19220): 50S ribosomal protein L5 [K02931]
  rplF (Cfast33896_19250): 50S ribosomal protein L6 [K02933]
  rplL (Cfast33896_14770): 50S ribosomal protein L7/L12 [K02935]
  rplI (Cfast33896_25230): 50S ribosomal protein L9 [K02939]
  rplJ (Cfast33896_14780): 50S ribosomal protein L10 [K02864]
  rplK (Cfast33896_14800): 50S ribosomal protein L11 [K02867]
  rplM (Cfast33896_19820): 50S ribosomal protein L13 [K02871]
  rplN (Cfast33896_19200): 50S ribosomal protein L14 [K02874]
  rplO (Cfast33896_19290): 50S ribosomal protein L15 [K02876]
  rplP (Cfast33896_19170): 50S ribosomal protein L16 [K02878]
  rplQ (Cfast33896_19370): 50S ribosomal protein L17 [K02879]
  rplR (Cfast33896_19260): 50S ribosomal protein L18 [K02881]
  rplS (Cfast33896_15920): 50S ribosomal protein L19 [K02884]
  rplT (Cfast33896_05080): 50S ribosomal protein L20 [K02887]
  rplU (Cfast33896_21170): 50S ribosomal protein L21 [K02888]
  rplV (Cfast33896_19150): 50S ribosomal protein L22 [K02890]
  rplW (Cfast33896_19120): 50S ribosomal protein L23 [K02892]
  rplX (Cfast33896_19210): 50S ribosomal protein L24 [K02895]
  Cfast33896_23850: 50S ribosomal protein L25/general stress protein Ctc [K02897]
  rpmA (Cfast33896_21160): 50S ribosomal protein L27 [K02899]
  rpmB (Cfast33896_10070): 50S ribosomal protein L28 [K02902]
  rpmC (Cfast33896_19180): 50S ribosomal protein L29 [K02904]
  rpmD (Cfast33896_19280): 50S ribosomal protein L30 [K02907]
  Cfast33896_10260: type B 50S ribosomal protein L31 [K02909]
  rpmF (Cfast33896_19880): 50S ribosomal protein L32 [K02911]
  rpmG (Cfast33896_10060): 50S ribosomal protein L33 [K02913]
  rpmH (Cfast33896_14940): 50S ribosomal protein L34 [K02914]
